Pathway: Tryptophan metabolism - Lactococcus taiwanensis
KEGG pathway lti00380
Organism: Lactococcus taiwanensis (Prokaryotes > Bacteria > Bacilli > Lactococcus)
Genes are placed on KEGG's reference pathway by orthology. The organism may not use every step.
Class: Metabolism > Amino acid metabolism

## Reactions
- (Indol-3-yl)acetamide => Indole-3-acetate. (Indol-3-yl)acetamide + H2O <=> Indole-3-acetate + Ammonia (R03096, EC 3.5.1.4). Catalysed by amidase: JW886_01805.
- 2-Oxoadipate => Glutaryl-CoA. 2-Oxoadipate + CoA + NAD+ <=> Glutaryl-CoA + CO2 + NADH + H+ (R01933, EC 1.2.1.-). Catalysed by dihydrolipoyl dehydrogenase: lpdA (JW886_01235).
- Acetoacetyl-CoA => Acetyl-CoA. 2 Acetyl-CoA <=> CoA + Acetoacetyl-CoA (R00238, EC 2.3.1.9). Catalysed by acetyl-CoA C-acetyltransferase: JW886_07120.
